Valine, leucine and isoleucine biosynthesis in Picrophilus torridus (strain ATCC 700027 / DSM 9790 / JCM 10055 / NBRC 100828)
Subsystem of Path2Models BMID000000141080, a genome-scale metabolic model of Picrophilus torridus (strain ATCC 700027 / DSM 9790 / JCM 10055 / NBRC 100828). It holds 17 reactions and 11 genes.
The model assigns no subsystems; reactions are grouped by the KEGG pathway of their KEGG reaction, so a group may be only a fragment of its pathway. Arrows are two-way because the pipeline did not curate directions.

1. L-threonine ammonia-lyase (2-oxobutanoate-forming), EC 4.3.1.19
   NH4(+) + 2-oxobutanoate ⇌ L-threonine zwitterion  (intracellular)
   Genes: PTO0238
   KEGG R00996

2. R03898, EC 4.2.1.35
   H2O + citraconate(2-) ⇌ D-erythro-3-methylmalate(2-)  (intracellular)
   Genes: PTO0911 or PTO0912 or PTO1464 or PTO1465
   KEGG R03898

3. (2R,3S)-3-methylmalate:NAD+ oxidoreductase, EC 1.1.1.85, 1.1.1.n5
   NADH(2-) + CO(2) + 2-oxobutanoate ⇌ D-erythro-3-methylmalate(2-) + NAD(+)  (intracellular)
   Genes: PTO0910
   KEGG R00994

4. 3-Isopropylmalate:NAD+ oxidoreductase, EC 1.1.1.85
   H(+) + NADH(2-) + (2S)-2-isopropyl-3-oxosuccinate(2-) ⇌ NAD(+) + (2R,3S)-3-isopropylmalate(2-)  (intracellular)
   Genes: PTO0910
   KEGG R04426

5. 3-Isopropylmalate hydro-lyase, EC 4.2.1.33
   (2R,3S)-3-isopropylmalate(2-) ⇌ 2-isopropylmaleate(2-) + H2O  (intracellular)
   Genes: PTO0911 or PTO0912 or PTO1464 or PTO1465
   KEGG R04001

6. 2-Isopropylmalate hydro-lyase, EC 4.2.1.33
   (2S)-2-isopropylmalate(2-) ⇌ 2-isopropylmaleate(2-) + H2O  (intracellular)
   Genes: PTO0911 or PTO0912 or PTO1464 or PTO1465
   KEGG R03968

7. 2-Acetolactate methylmutase, EC 1.1.1.86, 5.4.99.3
   3-hydroxy-3-methyl-2-oxobutanoate ⇌ 2-acetyllactate  (intracellular)
   Genes: PTO1073
   KEGG R03052, R05071

8. pyruvate:pyruvate acetaldehydetransferase (decarboxylating), EC 2.2.1.6, 4.1.3.18
   H(+) + 2 pyruvate ⇌ CO(2) + 2-acetyllactate  (intracellular)
   Genes: PTO1075
   KEGG R00006, R00226

9. pyruvate:2-oxobutanoate acetaldehydetransferase (decarboxylating), EC 2.2.1.6, 4.1.3.18
   H(+) + 2-oxobutanoate + pyruvate ⇌ (S)-2-hydroxy-2-ethyl-3-oxobutanoate + CO(2)  (intracellular)
   Genes: PTO1075
   KEGG R08648

10. (S)-2-Aceto-2-hydroxybutanoate:NADP+ oxidoreductase (isomerizing), EC 1.1.1.86, 5.4.99.3
   (S)-2-hydroxy-2-ethyl-3-oxobutanoate ⇌ (R)-3-hydroxy-3-methyl-2-oxopentanoate  (intracellular)
   Genes: PTO1073
   KEGG R05069

11. (R)-2,3-Dihydroxy-3-methylpentanoate:NADP+ oxidoreductase (isomerizing), EC 1.1.1.86
   H(+) + (R)-3-hydroxy-3-methyl-2-oxopentanoate + NADPH ⇌ (2R,3R)-2,3-dihydroxy-3-methylpentanoate + NADP(+)  (intracellular)
   Genes: PTO1073
   KEGG R05068

12. (R)-2,3-Dihydroxy-3-methylpentanoate hydro-lyase, EC 4.2.1.9
   H2O + (S)-3-methyl-2-oxovalerate ⇌ (2R,3R)-2,3-dihydroxy-3-methylpentanoate  (intracellular)
   Genes: PTO1437
   KEGG R05070

13. (R)-2,3-Dihydroxy-3-methylbutanoate:NADP+ oxidoreductase (isomerizing), EC 1.1.1.86
   H(+) + 3-hydroxy-3-methyl-2-oxobutanoate + NADPH ⇌ NADP(+) + 2,3-dihydroxy-3-methylbutanoate  (intracellular)
   Genes: PTO1073
   KEGG R04440

14. 2,3-Dihydroxy-3-methylbutanoate hydro-lyase, EC 4.2.1.9
   2,3-dihydroxy-3-methylbutanoate ⇌ H2O + 3-methyl-2-oxobutanoate  (intracellular)
   Genes: PTO1437
   KEGG R01209, R04441

15. acetyl-CoA:3-methyl-2-oxobutanoate C-acetyltransferase (thioester-hydrolysing, carboxymethyl-forming), EC 2.3.3.13, 4.1.3.12
   H2O + acetyl-CoA(4-) + 3-methyl-2-oxobutanoate ⇌ H(+) + CoA + (2S)-2-isopropylmalate(2-)  (intracellular)
   Genes: PTO0913 or PTO1466
   KEGG R01213

16. R01652, EC 1.1.1.85
   H(+) + (2S)-2-isopropyl-3-oxosuccinate(2-) ⇌ CO(2) + 4-methyl-2-oxopentanoate  (intracellular)
   Genes: PTO0910
   KEGG R01652

17. (R)-2-Methylmalate hydro-lyase, EC 4.2.1.35
   H2O + citraconate(2-) ⇌ D-citramalate(2-)  (intracellular)
   Genes: PTO0911 or PTO0912 or PTO1464 or PTO1465
   KEGG R03896